MapMan bin: RNA processing > organelle machinery > pre-mRNA splicing > mitochondrial RNA splicing > group-II intron splicing > trans-splicing factor (OTP43)
Species: Oryza sativa ssp. japonica
Database: MapMan bin assignment (PLAZA 5.0)
Identifier: 16.11.4.2.1.6
Parent bin: RNA processing > organelle machinery > pre-mRNA splicing > mitochondrial RNA splicing > group-II intron splicing

Genes assigned to this bin (1):
- LOC4330315 (pentatricopeptide repeat-containing protein At1g74900, mitochondrial)
